Organism: Chlamydomonas reinhardtii
Source: MapMan bin assignment (PLAZA 5.0)

Genes assigned to this bin (1):
- CHLRE_10g451950v5 (uncharacterized protein)

MapMan bin: Photosynthesis > photorespiration > aminotransferase activities > glutamate-glyoxylate transaminase
Identifier: 1.3.3.1
Parent bin: Photosynthesis > photorespiration > aminotransferase activities
